Fructose and mannose metabolism - Halorarum halophilum
KEGG pathway halg00051
Organism: Halorarum halophilum (Prokaryotes > Archaea > Methanobacteriota > Halorarum)
The steps and any description are KEGG's general ones. This genome's genes are matched to them by orthology.
Class: Metabolism > Carbohydrate metabolism

GDP-Man biosynthesis, Man => GDP-Man (module M01015, partly present):
1. D-Mannose => D-Mannose 6-phosphate. Reaction R01326. No gene is listed for this step.
2. D-Mannose 6-phosphate <=> D-Mannose 1-phosphate (R01818, EC 5.4.2.8). Catalysed by phosphomannomutase / phosphoglucomutase: glmM (HUG10_12635).
3. D-Mannose 1-phosphate => GDP-mannose. GTP + D-Mannose 1-phosphate <=> Diphosphate + GDP-mannose (R00885, EC 2.7.7.13). Catalysed by mannose-1-phosphate guanylyltransferase: HUG10_13660.

Further reactions:
* D-Fructose => D-Fructose 6-phosphate. ATP + D-Fructose <=> ADP + D-Fructose 6-phosphate (R00760, EC 2.7.1.4). Catalysed by fructokinase: HUG10_08100.
* D-Fructose 1,6-bisphosphate => D-Fructose 6-phosphate. D-Fructose 1,6-bisphosphate + H2O <=> D-Fructose 6-phosphate + Orthophosphate (R00762, EC 3.1.3.11). Catalysed by fructose-1,6-bisphosphatase I: HUG10_06750.
* D-Fructose 1,6-bisphosphate <=> D-Glyceraldehyde 3-phosphate. D-Fructose 1,6-bisphosphate <=> Glycerone phosphate + D-Glyceraldehyde 3-phosphate (R01068, EC 4.1.2.13). Catalysed by fructose-bisphosphate aldolase, class I: HUG10_06745; fructose-bisphosphate aldolase / 2-amino-3,7-dideoxy-D-threo-hept-6-ulosonate synthase: HUG10_01095.
* D-Glyceraldehyde 3-phosphate <=> Glycerone phosphate (R01015, EC 5.3.1.1). Catalysed by triosephosphate isomerase (TIM): tpiA (HUG10_05870).
* D-Fructose 1-phosphate <=> Glycerone phosphate + D-Glyceraldehyde (R02568, EC 4.1.2.13). Catalysed by fructose-bisphosphate aldolase, class I: HUG10_06745; fructose-bisphosphate aldolase / 2-amino-3,7-dideoxy-D-threo-hept-6-ulosonate synthase: HUG10_01095.
* L-Rhamnonate => 2-Dehydro-3-deoxy-L-rhamnonate. L-Rhamnonate <=> 2-Dehydro-3-deoxy-L-rhamnonate + H2O (R03774, EC 4.2.1.90). Catalysed by L-rhamnonate dehydratase: HUG10_06905, HUG10_15440.
* 2,4-Diketo-3-deoxy-L-fuconate => (S)-Lactate. 2,4-Diketo-3-deoxy-L-fuconate + H2O <=> (S)-Lactate + Pyruvate (R10691, EC 3.7.1.26). Catalysed by 2,4-didehydro-3-deoxy-L-rhamnonate hydrolase: HUG10_15450.
* D-Sorbitol <=> D-Fructose. D-Sorbitol + NAD+ <=> D-Fructose + NADH + H+ (R00875, EC 1.1.1.14). Catalysed by L-iditol 2-dehydrogenase: HUG10_15435, HUG10_15890.
